Propanoate metabolism in Gardnerella massiliensis
Subsystem of 2759694.3 (emmamglass/bacterialvaginosis_interactions), a genome-scale metabolic model of Gardnerella massiliensis. It holds 4 reactions and 4 genes.
The model file names no subsystems; reactions are grouped by the subsystem or pathway that their identifiers have in BiGG, VMH, KEGG or MetaCyc, so a group may be only a fragment of its pathway.
Identifiers like gva:HMPREF0424_0663 are KEGG genes, often of other species, which seem to stand in for this genome's matching genes.

reaction | equation | compartment | EC | gene rule | PMID
2-Hydroxybutyrate:NAD+ oxidoreductase | 2-Hydroxybutyrate + NAD ⇌ 2-Oxobutyrate + NADH + H+ | cytosol | 1.1.1.27 | gva:HMPREF0424_0663 | -
2-Oxobutanoate formate lyase | CoA + 2-Oxobutyrate ⇌ Formate + Propionyl-CoA | cytosol | 2.3.1.-, 2.3.1.54 | gva:HMPREF0424_0886 | -
PTAALT-RXN | Phosphate + Propionyl-CoA ⇌ Propionyl phosphate + CoA | cytosol | 2.3.1.-, 2.3.1.222, 2.3.1.8 | gva:HMPREF0424_0624 | -
ATP:propanoate phosphotransferase | Propionate + ATP ⇌ ADP + Propionyl phosphate | cytosol | 2.7.2.1, 2.7.2.15 | gva:HMPREF0424_0623 | -

Genes: gva:HMPREF0424_0663, gva:HMPREF0424_0624, gva:HMPREF0424_0623, gva:HMPREF0424_0886